Lysine biosynthesis in Nitrosopumilus maritimus SCM1

Genome GCF_000018465.1 (Nitrososphaerota); 3 of 12 orthologous groups present.

- MetL1, Aspartate kinase (COG0527; EC 2.7.2.4): NMAR_RS01000 (WP_012214576.1, 471 aa), NMAR_RS09380 (WP_012216136.1, 467 aa)
- Asd, Aspartate-semialdehyde dehydrogenase (COG0136; EC 1.2.1.11): NMAR_RS08490 (WP_012215969.1, 358 aa)
- LysX, LysW-2-aminoadipate ligase (COG0189; EC 6.3.2.43): NMAR_RS06900 (WP_012215671.1, 285 aa), NMAR_RS06935 (WP_012215678.1, 280 aa)
Not found in this genome: DapA (COG0329), DapB (COG0289), DapD (COG2171), AbgB (COG1473), DapF (COG0253), LysA (COG0019), ARO8 (COG1167), Lys2b (COG3320), Saccharopine reductase (COG1748)
